5-phospho-alpha-D-ribose 1-diphosphate biosynthesis in Desulfolutivibrio sulfodismutans

Class: Metabolic intermediate biosynthesis. Proteins placed by automatic annotation (unreviewed entries).

Sub-pathway: 5-phospho-alpha-D-ribose 1-diphosphate from D-ribose 5-phosphate (route I)
Step 1 of 1: ribose-phosphate diphosphokinase (EC 2.7.6.1). Genes: prs (G3N56_02395, A0A7K3NHB9)
  D-ribose 5-phosphate + ATP = 5-phospho-alpha-D-ribose 1-diphosphate + AMP + H(+) [RHEA:15609]
